MapMan bin: Cell wall organisation > pectin > homogalacturonan > biosynthesis > GAUT1:GAUT7 galacturonosyltransferase heterodimer
Species: Durio zibethinus
Database: MapMan bin assignment (PLAZA 5.0)
Identifier: 21.3.1.1.1
Parent bin: Cell wall organisation > pectin > homogalacturonan > biosynthesis
Child terms with annotated genes: Cell wall organisation > pectin > homogalacturonan > biosynthesis > GAUT1:GAUT7 galacturonosyltransferase heterodimer > component GAUT1 (3); Cell wall organisation > pectin > homogalacturonan > biosynthesis > GAUT1:GAUT7 galacturonosyltransferase heterodimer > component GAUT7 (1)

Cell wall organisation > pectin > homogalacturonan > biosynthesis > GAUT1:GAUT7 galacturonosyltransferase heterodimer > component GAUT1 (3):
- Duzib133G1426
- Duzib138G1835
- Duzib268G0698

Cell wall organisation > pectin > homogalacturonan > biosynthesis > GAUT1:GAUT7 galacturonosyltransferase heterodimer > component GAUT7 (1):
- Duzib151G0189
